One subsystem of EMBL GEMs Rhodococcus rhodnii NBRC 100604, a genome-scale metabolic model of Rhodococcus rhodnii NBRC 100604: 26 reactions and 30 genes.
The model file names no subsystems; reactions are grouped by the subsystem or pathway that their identifiers have in BiGG, VMH, KEGG or MetaCyc, so a group may be only a fragment of its pathway.

1. Acetylornithine deacetylase, EC 3.5.1.16
   N2-Acetyl-L-ornithine + H2O → Acetate + Ornithine  (cytosol)
   Genes: WP_010836329.1

2. Ornithine carbamoyltransferase, EC 2.1.3.3
   Carbamoyl phosphate + Ornithine ⇌ L-Citrulline + H+ + Phosphate  (cytosol)
   Genes: WP_010836106.1

3. Argininosuccinate synthase, EC 6.3.4.5
   L-Aspartate + ATP + L-Citrulline → AMP + N(omega)-(L-Arginino)succinate + H+ + Diphosphate  (cytosol)
   Genes: WP_010836104.1

4. Argininosuccinate lyase, EC 4.3.2.1
   N(omega)-(L-Arginino)succinate ⇌ L-Arginine + Fumarate  (cytosol)
   Genes: WP_010836103.1

5. Ornithine transaminase, EC 2.6.1.13
   2-Oxoglutarate + Ornithine → L-Glutamate + L-Glutamate 5-semialdehyde  (cytosol)
   Genes: WP_010838147.1

6. L-glutamate 5-semialdehyde dehydratase (spontaneous)
   L-Glutamate 5-semialdehyde → 1-Pyrroline-5-carboxylate + H+ + H2O  (cytosol)
   Genes: none (spontaneous)

7. 1-pyrroline-5-carboxylate dehydrogenase, EC 1.5.1.12
   1-Pyrroline-5-carboxylate + 2 H2O + NAD+ → L-Glutamate + H+ + NADH  (cytosol)
   Genes: WP_010838046.1 or WP_010839487.1

8. N-acetylglutamate synthase, EC 2.3.1.1
   Acetyl-CoA + L-Glutamate → N-Acetyl-L-glutamate + CoA + H+  (cytosol)
   Genes: WP_040771983.1 or WP_071990719.1

9. Acetylglutamate kinase, EC 2.7.2.8
   N-Acetyl-L-glutamate + ATP → N-Acetyl-L-glutamyl 5-phosphate + ADP  (cytosol)
   Genes: WP_040771964.1

10. N-acetyl-g-glutamyl-phosphate reductase, EC 1.2.1.38
   N-Acetyl-L-glutamate 5-semialdehyde + NADP+ + Phosphate ⇌ N-Acetyl-L-glutamyl 5-phosphate + H+ + NADPH  (cytosol)
   Genes: WP_010836110.1

11. Acetylornithine transaminase, EC 2.6.1.11
   N2-Acetyl-L-ornithine + 2-Oxoglutarate ⇌ N-Acetyl-L-glutamate 5-semialdehyde + L-Glutamate  (cytosol)
   Genes: WP_010836107.1 or WP_010838147.1

12. N-acetylornithine deacetylase
   N-Acetyl-L-glutamate 5-semialdehyde + H2O → Acetate + L-Glutamate 5-semialdehyde  (cytosol)
   Genes: WP_010836329.1

13. Glutamate 5-kinase, EC 2.7.2.11
   ATP + L-Glutamate → ADP + L-Glutamate 5-phosphate  (cytosol)
   Genes: WP_010838286.1

14. Glutamate-5-semialdehyde dehydrogenase, EC 1.2.1.41
   L-Glutamate 5-phosphate + H+ + NADPH → L-Glutamate 5-semialdehyde + NADP+ + Phosphate  (cytosol)
   Genes: WP_040773229.1

15. Glutamate 5 semialdehyde dehydrogenase, EC 1.2.1.41
   L-Glutamate 5-phosphate + H+ + NADH → L-Glutamate 5-semialdehyde + NAD+ + Phosphate  (cytosol)
   Genes: WP_040773229.1

16. Pyrroline-5-carboxylate reductase, EC 1.5.1.2
   1-Pyrroline-5-carboxylate + 2 H+ + NADPH → NADP+ + L-Proline  (cytosol)
   Genes: WP_040772535.1

17. Proline dehydrogenase, EC 1.5.99.8
   FAD + L-Proline → 1-Pyrroline-5-carboxylate + FADH2 + H+  (cytosol)
   Genes: WP_010838046.1 or WP_010839486.1

18. Pyrroline-5-carboxylate reductase(nadh), EC 1.5.99.8
   1-Pyrroline-5-carboxylate + 2 H+ + NADH → NAD+ + L-Proline  (cytosol)
   Genes: WP_040772535.1

19. Aminopeptidase (pro-gly)
   H2O + L-Prolinylglycine → Glycine + L-Proline  (cytosol)
   Genes: WP_040772135.1

20. Carbamoyl-phosphate synthase (glutamine-hydrolysing), EC 6.3.5.5
   2 ATP + L-Glutamine + H2O + Bicarbonate → 2 ADP + Carbamoyl phosphate + L-Glutamate + 2 H+ + Phosphate  (cytosol)
   Genes: WP_010838881.1 or WP_010838882.1

21. Putrescine Transaminase, EC 2.6.1.82
   2-Oxoglutarate + Putrescine → 4-Aminobutanal + L-Glutamate  (cytosol)

22. Aminobutyraldehyde dehydrogenase, EC 1.2.1.3
   4-Aminobutanal + H2O + NAD+ → 4-Aminobutanoate + 2 H+ + NADH  (cytosol)
   Genes: WP_010840305.1

23. 4-aminobutyrate transaminase, EC 2.6.1.19
   4-Aminobutanoate + 2-Oxoglutarate → L-Glutamate + Succinic semialdehyde  (cytosol)
   Genes: WP_010837197.1 or WP_010837438.1 or WP_010838147.1 or WP_010839244.1 or WP_040775002.1

24. Gamma-hydroxybutyrate dehydrogenase (NADH), EC 1.1.1.61
   H+ + NADH + Succinic semialdehyde ⇌ Gamma-hydroxybutyrate + NAD+  (cytosol)
   Genes: WP_010838705.1

25. Succinate-semialdehyde dehydrogenase (NAD), EC 1.2.1.24
   H2O + NAD+ + Succinic semialdehyde → 2 H+ + NADH + Succinate  (cytosol)
   Genes: WP_010839882.1 or WP_040773560.1 or WP_040773752.1 or WP_051111110.1

26. Succinate-semialdehyde dehydrogenase (NADP), EC 1.2.1.79
   H2O + NADP+ + Succinic semialdehyde → 2 H+ + NADPH + Succinate  (cytosol)
   Genes: WP_010839882.1 or WP_010840458.1 or WP_040773752.1 or WP_051111110.1

Subsystem: Arginine and proline metabolism